Organism: Tripterygium wilfordii
Source: MapMan bin assignment (PLAZA 5.0)

Catalytic subunit alpha (7):
TWI09G0059, TWI09G1094, TWI12G0774, TWI12G0942, TWI53G0308, TWI53G1550, TWI73G0965

Regulatory subunit beta (4):
TWI14G0015, TWI14G0256, TWI14G0419, TWI59G1263

MapMan bin: Protein modification > phosphorylation > CMGC protein kinase superfamily > CK-II protein kinase heterodimer
Identifier: 18.4.3.9
Parent bin: Protein modification > phosphorylation > CMGC protein kinase superfamily
Child terms with annotated genes: Protein modification > phosphorylation > CMGC protein kinase superfamily > CK-II protein kinase heterodimer > catalytic subunit alpha (7); Protein modification > phosphorylation > CMGC protein kinase superfamily > CK-II protein kinase heterodimer > regulatory subunit beta (4)
